Organism: Candidatus Riesia pediculicola USDA. Proteins placed by automatic annotation (unreviewed entries).

Sub-pathway: D-alanine from L-alanine
Step 1 of 1: alanine racemase (EC 5.1.1.1). Genes: alr (RIEPE_0467, D4G8P9)
  L-alanine = D-alanine [RHEA:20249]

Pathway: D-alanine biosynthesis (amino-acid biosynthesis) in Candidatus Riesia pediculicola USDA.
